A KEGG organism pathway
Organism: Campylobacter coli RM1875 (Prokaryotes > Bacteria > Campylobacterota > Campylobacter)
Derived from the reference map by orthology, which does not show that the pathway is active here.

Reaction sequence 1
1. Acetyl-CoA <=> Acetyl phosphate. Acetyl-CoA + Orthophosphate <=> CoA + Acetyl phosphate (R00230, EC 2.3.1.8). Catalysed by phosphate acetyltransferase: YSQ_05905.
2. Acetyl phosphate <=> Acetate. ATP + Acetate <=> ADP + Acetyl phosphate (R00315, EC 2.7.2.1). Catalysed by acetate kinase: YSQ_05900.

Reaction sequence 2 (genes listed for only part of it)
1. Acetyl-CoA => Pyruvate. 2 Reduced ferredoxin + Acetyl-CoA + CO2 + 2 H+ <=> 2 Oxidized ferredoxin + Pyruvate + CoA (R01196, EC 1.2.7.1, 1.2.7.11). Catalysed by 2-oxoglutarate/2-oxoacid ferredoxin oxidoreductase subunit alpha: YSQ_07175; 2-oxoglutarate/2-oxoacid ferredoxin oxidoreductase subunit beta: YSQ_07170; pyruvate-ferredoxin/flavodoxin oxidoreductase: YSQ_01530. Alternatively: Pyruvate + CoA + Oxidized flavodoxin <=> Acetyl-CoA + CO2 + Reduced flavodoxin (R10866, EC 1.2.8.1). Catalysed by pyruvate-ferredoxin/flavodoxin oxidoreductase: YSQ_01530.
2. Pyruvate => Phosphoenolpyruvate. Reaction R00199 or R00206. No gene is listed for this step.
3. Phosphoenolpyruvate => Oxaloacetate. Reaction R00345. No gene is listed for this step.
Alternative to steps 2-3: Pyruvate => Oxaloacetate. ATP + Pyruvate + HCO3- <=> ADP + Orthophosphate + Oxaloacetate (R00344, EC 6.4.1.1). Catalysed by pyruvate carboxylase subunit A: YSQ_03835; pyruvate carboxylase subunit B: YSQ_04560.
4. Oxaloacetate => (S)-Malate. (S)-Malate + NAD+ <=> Oxaloacetate + NADH + H+ (R00342, EC 1.1.1.37). Catalysed by malate dehydrogenase: YSQ_07195.
5. (S)-Malate <=> Fumarate. (S)-Malate <=> Fumarate + H2O (R01082, EC 4.2.1.2). Catalysed by fumarate hydratase, class II: fumC (YSQ_02030).
6. Fumarate <=> Succinate. Quinone + Succinate <=> Hydroquinone + Fumarate (R02164, EC 1.3.5.1). Catalysed by succinate dehydrogenase flavoprotein subunit: YSQ_07840; succinate dehydrogenase iron-sulfur subunit: frdB (YSQ_07835); succinate dehydrogenase subunit C: YSQ_07845.
7. Succinate => Succinyl-CoA. ATP + Succinate + CoA <=> ADP + Orthophosphate + Succinyl-CoA (R00405, EC 6.2.1.5). Catalysed by succinyl-CoA synthetase alpha subunit: YSQ_07185; succinyl-CoA synthetase beta subunit: sucC (YSQ_07190).
8. Succinyl-CoA => 2-Oxoglutarate. 2 Reduced ferredoxin + Succinyl-CoA + CO2 + 2 H+ <=> 2 Oxidized ferredoxin + 2-Oxoglutarate + CoA (R01197, EC 1.2.7.11, 1.2.7.3). Catalysed by 2-oxoglutarate/2-oxoacid ferredoxin oxidoreductase subunit alpha: YSQ_07175; 2-oxoglutarate/2-oxoacid ferredoxin oxidoreductase subunit beta: YSQ_07170; 2-oxoglutarate ferredoxin oxidoreductase subunit delta: oorD (YSQ_07180); 2-oxoglutarate ferredoxin oxidoreductase subunit gamma: oorC (YSQ_07165).
9. 2-Oxoglutarate => Isocitrate. Isocitrate + NADP+ <=> 2-Oxoglutarate + CO2 + NADPH + H+ (R00267, EC 1.1.1.42). Catalysed by isocitrate dehydrogenase: YSQ_07200.
10. Isocitrate => cis-Aconitate. Isocitrate <=> cis-Aconitate + H2O (R01900, EC 4.2.1.3). Catalysed by aconitate hydratase 2 / 2-methylisocitrate dehydratase: YSQ_05230.
11. cis-Aconitate => Citrate. Citrate <=> cis-Aconitate + H2O (R01325, EC 4.2.1.3). Catalysed by aconitate hydratase 2 / 2-methylisocitrate dehydratase: YSQ_05230.
12. Citrate => (3S)-Citryl-CoA. Reaction R01322. No gene is listed for this step.
13. (3S)-Citryl-CoA => Oxaloacetate + Acetyl-CoA. Reaction R00354. No gene is listed for this step.

Further reactions
Acetyl-CoA => Malonyl-CoA. ATP + Acetyl-CoA + HCO3- <=> ADP + Orthophosphate + Malonyl-CoA (R00742, EC 6.4.1.2). Catalysed by acetyl-CoA carboxylase, biotin carboxylase subunit: YSQ_02410; acetyl-CoA carboxylase carboxyl transferase subunit alpha: YSQ_07660; acetyl-CoA carboxylase carboxyl transferase subunit beta: YSQ_09265; acetyl-CoA carboxylase biotin carboxyl carrier protein: YSQ_02405.
10-Formyltetrahydrofolate => 5,10-Methenyltetrahydrofolate. 5,10-Methenyltetrahydrofolate + H2O <=> 10-Formyltetrahydrofolate + H+ (R01655, EC 3.5.4.9). Catalysed by methylenetetrahydrofolate dehydrogenase (NADP+) / methenyltetrahydrofolate cyclohydrolase: YSQ_05135.
5,10-Methenyltetrahydrofolate => 5,10-Methylenetetrahydrofolate. 5,10-Methylenetetrahydrofolate + NADP+ <=> 5,10-Methenyltetrahydrofolate + NADPH (R01220, EC 1.5.1.5). Catalysed by methylenetetrahydrofolate dehydrogenase (NADP+) / methenyltetrahydrofolate cyclohydrolase: YSQ_05135.
5,10-Methylenetetrahydrofolate => 5-Methyltetrahydrofolate. 5-Methyltetrahydrofolate + NAD+ <=> 5,10-Methylenetetrahydrofolate + NADH + H+ (R07168, EC 1.5.1.54). Catalysed by methylenetetrahydrofolate reductase (NADH): YSQ_02975.
Acetate => Acetyl-CoA. ATP + Acetate + CoA <=> AMP + Diphosphate + Acetyl-CoA (R00235, EC 6.2.1.1). Catalysed by acetyl-CoA synthetase: YSQ_01215.

The pathway described above: Carbon fixation pathways in prokaryotes - Campylobacter coli RM1875
KEGG pathway ccf00720
Class: Metabolism > Energy metabolism

Carbon fixation is an important pathway for autotrophs living in various environments. Plants and cyanobacteria fix CO2 as organic compounds using solar energy mainly by the reductive pentose phosphate cycle (also called Calvin cycle, Calvin-Benson cycle, or Calvin-Benson-Bassham cycle). There are, at least, five additional carbon fixation pathways known to exist in autotrophic bacteria and archaea, which differ in reducing compounds, energy source, and oxygen sensitivity of enzymes. (i) The reductive citric acid cycle (Arnon-Buchanan cycle) is found in microaerophiles and anaerobes, such as green sulfur bacteria. In one complete turn of this cycle, four molecules of CO2 are fixed by the enzymes that are sensitive to oxygen, resulting in the production of one molecule of oxaloacetate, which is itself an intermediate of the cycle. (ii) The reductive acetyl-CoA pathway (Wood-Ljungdahl pathway) is found in strictly anaerobic bacteria and archaea (Proteobacteria, Planctomycetes, Spirochaetes, and Euryarchaeota), some of which are methane-forming. A bifunctional enzyme, carbon monoxide dehydrogenase/acetyl-CoA synthase, catalyzes the reactions from CO2 to CO and from CO2 to a methyl group, and then to generate acetyl-CoA. (iii) The 3-hydroxypropionate bicycle is found in some green non-sulphur bacteria of the family Chloroflexaceae. In one complete turn of this bicycle, three molecules of bicarbonate are converted into one molecule of pyruvate. In addition, this bicycle provides the secondary benefit of useful intermediates for biosynthesis: acetyl-CoA, glyoxylate, and succinyl-CoA. (iv) The hydroxypropionate-hydroxybutyrate cycle is found in aerobic Crenarchaeota, Acidianus, Metallosphaera, and Sulfolobales. Some of the intermediates and the carboxylation reactions are the same as in the 3-hydroxypropionate bicycle. One complete turn of this cycle generates two molecules of acetyl-CoA, one of which is reutilized in the the cycle and the other is removed for cell material biosynthesis. (v) The dicarboxylate-hydroxybutyrate cycle was named after its intermediates: succinate (a kind of dicarboxylate) and hydroxybutyrate. This cycle has been found only in Ignicoccus hospitals, a strictly anaerobic hyperthermophilic archaea. Recent genome study suggests that this cycle may exist in Desulfurococcales (to which Ignicoccus belongs) and Thermoproteales (a taxon close to the origin of archaea). The first half of the cycle, from acetyl-CoA to succinate-CoA, corresponds to the reductive citric acid cycle and the latter half of the cycle, from succinate-CoA to two molecules of acetyl-CoA, corresponds to the hydroxypropionate-hydroxybutyrate cycle.

Modules complete in this genome
Phosphate acetyltransferase-acetate kinase pathway, acetyl-CoA => acetate (M00579)
